Lipid metabolism > lipid droplet-associated activities > dehydrogenase (STEROLEOSIN/SLO/HSD)
Triticum dicoccoides, MapMan bin assignment (PLAZA 5.0)

Identifier: 5.9.4
Parent bin: Lipid metabolism > lipid droplet-associated activities

Genes assigned to this bin (9):
LOC119359480 LOC119367811 TRIDC2AG041230 TRIDC2BG044180 TRIDC4AG048390 TRIDC4AG051780 TRIDC5BG010120 TRIDC5BG078880 TRIDC5BG082690
